Xylene degradation - Novosphingobium pentaromativorans
KEGG pathway npn00622
Organism: Novosphingobium pentaromativorans (Prokaryotes > Bacteria > Alphaproteobacteria > Novosphingobium)
Derived from the reference map by orthology, which does not show that the pathway is active here.
Class: Metabolism > Xenobiotics biodegradation and metabolism

[Catechol meta-cleavage, catechol => acetyl-CoA / 4-methylcatechol => propanoyl-CoA (module M00569, complete in this genome)]
Step 1: Catechol => 2-Hydroxymuconate semialdehyde. Catechol + Oxygen <=> 2-Hydroxymuconate semialdehyde (R00816, EC 1.13.11.2). Catalysed by catechol 2,3-dioxygenase: JI59_24615.
Step 2: 2-Hydroxymuconate semialdehyde => 2-Hydroxymuconate. 2-Hydroxymuconate semialdehyde + NAD+ + H2O <=> 2-Hydroxymuconate + NADH + H+ (R02762, EC 1.2.1.85). Catalysed by aminomuconate-semialdehyde/2-hydroxymuconate-6-semialdehyde dehydrogenase: JI59_24625.
Step 3: 2-Hydroxymuconate <=> gamma-Oxalocrotonate (R03966, EC 5.3.2.6). Catalysed by 4-oxalocrotonate tautomerase: JI59_24650.
Step 4: gamma-Oxalocrotonate => 2-Hydroxy-2,4-pentadienoate. gamma-Oxalocrotonate <=> 2-Hydroxy-2,4-pentadienoate + CO2 (R02602, EC 4.1.1.77). Catalysed by 2-oxo-3-hexenedioate decarboxylase: JI59_24645.
  Alternative to steps 2-4: 2-Hydroxymuconate semialdehyde => 2-Hydroxy-2,4-pentadienoate. 2-Hydroxy-2,4-pentadienoate + Formate <=> 2-Hydroxymuconate semialdehyde + H2O (R02604, EC 3.7.1.9). Catalysed by 2-hydroxymuconate-semialdehyde hydrolase: JI59_24610.
Step 5: 2-Hydroxy-2,4-pentadienoate => 4-Hydroxy-2-oxopentanoate. 2-Hydroxy-2,4-pentadienoate + H2O <=> 4-Hydroxy-2-oxopentanoate (R02601, EC 4.2.1.80). Catalysed by 2-keto-4-pentenoate hydratase: JI59_24630; 2-oxopent-4-enoate/cis-2-oxohex-4-enoate hydratase: JI59_22525.
Step 6: 4-Hydroxy-2-oxopentanoate => Pyruvate + Acetaldehyde. Acetaldehyde + Pyruvate <=> 4-Hydroxy-2-oxopentanoate (R00750, EC 4.1.3.39). Catalysed by 4-hydroxy 2-oxovalerate aldolase: JI59_24640.
Step 7: Acetaldehyde <=> Acetyl-CoA. Acetaldehyde + CoA + NAD+ <=> Acetyl-CoA + NADH + H+ (R00228, EC 1.2.1.10). Catalysed by acetaldehyde dehydrogenase: JI59_24635.
Step 8: New starting compound: 4-Methylcatechol => 2-Hydroxy-5-methyl-cis,cis-muconic semialdehyde. 4-Methylcatechol + Oxygen <=> 2-Hydroxy-5-methyl-cis,cis-muconic semialdehyde (R05295, EC 1.13.11.2). Catalysed by catechol 2,3-dioxygenase: JI59_24615.
Step 9: 2-Hydroxy-5-methyl-cis,cis-muconic semialdehyde => 2-Hydroxy-5-methyl-cis,cis-muconate. 2-Hydroxy-5-methyl-cis,cis-muconic semialdehyde + NAD+ + H2O <=> 2-Hydroxy-5-methyl-cis,cis-muconate + NADH + H+ (R05353, EC 1.2.1.85). Catalysed by aminomuconate-semialdehyde/2-hydroxymuconate-6-semialdehyde dehydrogenase: JI59_24625.
Step 10: 2-Hydroxy-5-methyl-cis,cis-muconate <=> 2-Oxo-5-methyl-cis-muconate (R05389, EC 5.3.2.6). Catalysed by 4-oxalocrotonate tautomerase: JI59_24650.
Step 11: 2-Oxo-5-methyl-cis-muconate => 2-Hydroxy-cis-hex-2,4-dienoate. 2-Oxo-5-methyl-cis-muconate <=> 2-Hydroxy-cis-hex-2,4-dienoate + CO2 (R05374, EC 4.1.1.77). Catalysed by 2-oxo-3-hexenedioate decarboxylase: JI59_24645.
  Alternative to steps 9-11: 2-Hydroxy-5-methyl-cis,cis-muconic semialdehyde => 2-Hydroxy-cis-hex-2,4-dienoate. 2-Hydroxy-5-methyl-cis,cis-muconic semialdehyde + H2O <=> Formate + 2-Hydroxy-cis-hex-2,4-dienoate (R05865, EC 3.7.1.9). Catalysed by 2-hydroxymuconate-semialdehyde hydrolase: JI59_24610.
Step 12: 2-Hydroxy-cis-hex-2,4-dienoate => 4-Hydroxy-2-oxohexanoic acid. 2-Hydroxy-cis-hex-2,4-dienoate + H2O <=> 4-Hydroxy-2-oxohexanoic acid (R05864, EC 4.2.1.132). Catalysed by 2-oxopent-4-enoate/cis-2-oxohex-4-enoate hydratase: JI59_22525.
Step 13: 4-Hydroxy-2-oxohexanoic acid => Pyruvate + Propanal. Reaction R05298. No gene is listed for this step.
Step 14: Propanal <=> Propanoyl-CoA. Reaction R09097. No gene is listed for this step.

[Benzoate degradation, benzoate => catechol / methylbenzoate => methylcatechol (module M00551, partly present)]
Step 1: Benzoate => (1R,6S)-1,6-Dihydroxycyclohexa-2,4-diene-1-carboxylate. Benzoate + NADH + H+ + Oxygen <=> (1R,6S)-1,6-Dihydroxycyclohexa-2,4-diene-1-carboxylate + NAD+ (R05621, EC 1.14.12.10). Catalysed by benzoate/toluate 1,2-dioxygenase subunit beta: JI59_24585.
Step 2: (1R,6S)-1,6-Dihydroxycyclohexa-2,4-diene-1-carboxylate => Catechol. (1R,6S)-1,6-Dihydroxycyclohexa-2,4-diene-1-carboxylate + NAD+ <=> Catechol + NADH + CO2 + H+ (R00813, EC 1.3.1.25). Catalysed by dihydroxycyclohexadiene carboxylate dehydrogenase: JI59_24685.
Step 3: New starting compound: Toluate => cis-1,2-Dihydroxy-4-methylcyclohexa-3,5-diene-1-carboxylate. Toluate + Oxygen + NADH + H+ <=> cis-1,2-Dihydroxy-4-methylcyclohexa-3,5-diene-1-carboxylate + NAD+ (R05290, EC 1.14.12.-). Catalysed by benzoate/toluate 1,2-dioxygenase subunit beta: JI59_24585.
Step 4: cis-1,2-Dihydroxy-4-methylcyclohexa-3,5-diene-1-carboxylate => 4-Methylcatechol. cis-1,2-Dihydroxy-4-methylcyclohexa-3,5-diene-1-carboxylate + NAD+ <=> 4-Methylcatechol + CO2 + NADH + H+ (R05292, EC 1.3.1.67). Catalysed by dihydroxycyclohexadiene carboxylate dehydrogenase: JI59_24685.
Step 5: New starting compound: o-Toluate => 1,2-Dihydroxy-6-methylcyclohexa-3,5-dienecarboxylate. o-Toluate + Oxygen + NADH + H+ <=> 1,2-Dihydroxy-6-methylcyclohexa-3,5-dienecarboxylate + NAD+ (R05428, EC 1.14.12.-). Catalysed by benzoate/toluate 1,2-dioxygenase subunit beta: JI59_24585.
Step 6: 1,2-Dihydroxy-6-methylcyclohexa-3,5-dienecarboxylate => 2,3-Dihydroxytoluene. 1,2-Dihydroxy-6-methylcyclohexa-3,5-dienecarboxylate + NAD+ <=> 2,3-Dihydroxytoluene + NADH + CO2 + H+ (R05314, EC 1.3.1.68). Catalysed by dihydroxycyclohexadiene carboxylate dehydrogenase: JI59_24685.
Step 7: New starting compound: m-Methylbenzoate => 1,6-Dihydroxy-5-methylcyclohexa-2,4-dienecarboxylate. m-Methylbenzoate + NADH + Oxygen + H+ <=> 1,6-Dihydroxy-5-methylcyclohexa-2,4-dienecarboxylate + NAD+ (R05665, EC 1.14.12.-). Catalysed by benzoate/toluate 1,2-dioxygenase subunit beta: JI59_24585.
Step 8: 1,6-Dihydroxy-5-methylcyclohexa-2,4-dienecarboxylate => 2,3-Dihydroxytoluene. 1,6-Dihydroxy-5-methylcyclohexa-2,4-dienecarboxylate + NAD+ <=> 2,3-Dihydroxytoluene + CO2 + NADH + H+ (R05309, EC 1.3.1.-). Catalysed by dihydroxycyclohexadiene carboxylate dehydrogenase: JI59_24685.

[Further reactions]
  p-Tolualdehyde => Toluate. p-Tolualdehyde + NADP+ + H2O <=> Toluate + NADPH + H+ (R05289, EC 1.2.1.28). Catalysed by benzaldehyde dehydrogenase (NAD): JI59_21890, JI59_05885.
  2-Methylbenzaldehyde => o-Toluate. 2-Methylbenzaldehyde + NADP+ + H2O <=> o-Toluate + NADPH + H+ (R05663, EC 1.2.1.28). Catalysed by benzaldehyde dehydrogenase (NAD): JI59_21890, JI59_05885.
  3-Methylbenzaldehyde => m-Methylbenzoate. 3-Methylbenzaldehyde + NADP+ + H2O <=> m-Methylbenzoate + NADPH + H+ (R05664, EC 1.2.1.28). Catalysed by benzaldehyde dehydrogenase (NAD): JI59_21890, JI59_05885.
  Toluate => cis-1,2-Dihydroxy-4-methylcyclohexa-3,5-diene-1-carboxylate. Toluate + Oxygen + NADPH + H+ <=> cis-1,2-Dihydroxy-4-methylcyclohexa-3,5-diene-1-carboxylate + NADP+ (R05291, EC 1.14.12.-). Catalysed by benzoate/toluate 1,2-dioxygenase subunit beta: JI59_24585.
  cis-1,2-Dihydroxy-4-methylcyclohexa-3,5-diene-1-carboxylate => 4-Methylcatechol. cis-1,2-Dihydroxy-4-methylcyclohexa-3,5-diene-1-carboxylate + NADP+ <=> 4-Methylcatechol + CO2 + NADPH + H+ (R05293, EC 1.3.1.67). Catalysed by dihydroxycyclohexadiene carboxylate dehydrogenase: JI59_24685.
  2,3-Dihydroxytoluene => 2-Hydroxy-6-keto-2,4-heptadienoate. 2,3-Dihydroxytoluene + Oxygen <=> 2-Hydroxy-6-keto-2,4-heptadienoate (R04089, EC 1.13.11.2). Catalysed by catechol 2,3-dioxygenase: JI59_24615.

[Modules complete in this genome]
  Catechol meta-cleavage, catechol => acetyl-CoA / 4-methylcatechol => propanoyl-CoA (M00569)
